Pentose phosphate pathway in Allomuricauda ruestringensis DSM 13258

Class: Carbohydrate degradation. Proteins placed by automatic annotation (unreviewed entries).

Sub-pathway: D-glyceraldehyde 3-phosphate and beta-D-fructose 6-phosphate from D-ribose 5-phosphate and D-xylulose 5-phosphate (non-oxidative stage)
Step 2 of 3: transaldolase (EC 2.2.1.2). Genes: tal (Murru_3416, G2PNL5)
  D-sedoheptulose 7-phosphate + D-glyceraldehyde 3-phosphate = D-erythrose 4-phosphate + beta-D-fructose 6-phosphate [RHEA:17053]

Sub-pathway: D-ribulose 5-phosphate from D-glucose 6-phosphate (oxidative stage)
Step 1 of 3: glucose-6-phosphate dehydrogenase (NADP(+)) (EC 1.1.1.49); glucose-6-phosphate dehydrogenase [NAD(P)(+)] (EC 1.1.1.363). Genes: zwf (Murru_3293, G2PMH9)
  D-glucose 6-phosphate + NADP(+) = 6-phospho-D-glucono-1,5-lactone + NADPH + H(+) [RHEA:15841]
Step 2 of 3: 6-phosphogluconolactonase (EC 3.1.1.31). Genes: pgl (Murru_3292, G2PMH8)
  6-phospho-D-glucono-1,5-lactone + H2O = 6-phospho-D-gluconate + H(+) [RHEA:12556]
Step 3 of 3: phosphogluconate dehydrogenase (NADP(+)-dependent, decarboxylating) (EC 1.1.1.44). Genes: Murru_3294 (G2PMI0)
  6-phospho-D-gluconate + NADP(+) = D-ribulose 5-phosphate + CO2 + NADPH [RHEA:10116]
